Organism: Fragaria vesca subsp. Vesca
Source: Fvesca_vescaCyc enzyme list, placed on PMN pathways by enzyme name (computationally predicted pathway/genome database)

Reaction steps:
1. fumarate + H2O <=> (S)-malate (EC 4.2.1.2)
   enzyme: fumarase C, encoded by FvH4_2g26121, FvH4_2g26140
   follows step 9
2. (S)-malate + NAD+ <=> oxaloacetate + NADH + H+ (EC 1.1.1.37)
   enzyme: malate dehydrogenase, encoded by FvH4_2g35330, FvH4_7g06530, FvH4_3g14020, FvH4_3g18670, FvH4_4g02460, FvH4_4g03630, FvH4_5g14890, FvH4_1g06000, FvH4_1g18690, FvH4_2g02490, FvH4_2g02530, FvH4_6g32330
3. acetyl-CoA + H2O + oxaloacetate => citrate + coenzyme A + H+ (EC 2.3.3.3, 2.3.3.16, 2.3.3.1)
   enzyme: citrate synthase, encoded by FvH4_7g00080, FvH4_5g27540, FvH4_6g37750
4. citrate <=> cis-aconitate + H2O (EC 4.2.1.3)
   enzyme: aconitase, encoded by FvH4_6g43190, FvH4_1g11110
5. cis-aconitate + H2O <=> D-threo-isocitrate (EC 4.2.1.3)
   enzyme: aconitase, encoded by FvH4_6g43190, FvH4_1g11110
6. NAD+ + D-threo-isocitrate => 2-oxoglutarate + NADH + CO2 (EC 1.1.1.286, 1.1.1.41)
   enzyme: isocitrate dehydrogenase, encoded by FvH4_2g16520, FvH4_6g51040, FvH4_3g13770, FvH4_1g10550, FvH4_6g16070, FvH4_1g24960, FvH4_1g27490, FvH4_1g30530
7. 2-oxoglutarate + coenzyme A + NAD+ => succinyl-CoA + CO2 + NADH (EC 1.2.1.105)
   no enzyme is linked to this step in the database
8. succinyl-CoA + ADP + phosphate <=> succinate + coenzyme A + ATP (EC 6.2.1.5)
   enzyme: succinyl-CoA synthetase, encoded by FvH4_2g20990, FvH4_2g21030, FvH4_5g18391
9. an electron-transfer quinone + succinate [in] <=> an electron-transfer quinol + fumarate [in] (EC 1.3.5.1; location: inner membrane (sensu Gram-negative Bacteria))
   enzyme: succinate dehydrogenase, encoded by FvH4_6g52280, FvH4_2g34650, FvH4_2g34710, FvH4_3g26740, FvH4_5g16500, FvH4_5g32770, FvH4_1g13410, FvH4_1g21120, FvH4_2g07040, FvH4_2g13880

Genes (40): FvH4_2g26121, FvH4_2g26140, FvH4_2g35330, FvH4_7g06530, FvH4_3g14020, FvH4_3g18670, FvH4_4g02460, FvH4_4g03630, FvH4_5g14890, FvH4_1g06000, FvH4_1g18690, FvH4_2g02490, FvH4_2g02530, FvH4_6g32330, FvH4_7g00080, FvH4_5g27540, FvH4_6g37750, FvH4_6g43190, FvH4_1g11110, FvH4_2g16520, FvH4_6g51040, FvH4_3g13770, FvH4_1g10550, FvH4_6g16070, FvH4_1g24960, FvH4_1g27490, FvH4_1g30530, FvH4_2g20990, FvH4_2g21030, FvH4_5g18391, FvH4_6g52280, FvH4_2g34650, FvH4_2g34710, FvH4_3g26740, FvH4_5g16500, FvH4_5g32770, FvH4_1g13410, FvH4_1g21120, FvH4_2g07040, FvH4_2g13880

This is the pathway TCA cycle II (plants and fungi)

Identifier: PWY-5690
Synonyms: TCA cycle -- aerobic respiration; tricarboxylic acid cycle; citric acid cycle; Szent-Gyorgyi-Krebs cycle; Krebs cycle
Pathway class: TCA cycle
Part of: superpathway of cytosolic glycolysis (plants), pyruvate dehydrogenase and TCA cycle
Evidence in the reference record: computational

Summary (from the reference record of this pathway):
One of the main differences between the eukaryotic TCA cycle (described in this pathway) and the prokaryotic TCA cycle I (prokaryotic) is that the later contains an alternative route between (S)-malate and oxaloacetate, catalyzed by the enzyme malate:quinone oxidoreductase (EC 1.1.99.16). That enzyme is found in some bacteria, but is absence from most eukaryotes, in which the reaction is catalyzed only by the mitochondrial malate dehydrogenase (EC 1.1.1.37). Another difference concerns the enzyme isocitrate dehydrogenase. Prokaryotes possess only an isocitrate dehydrogenase (NADP-dependent) form, which supports both respiration via the TCA cycle and glutamate biosynthesis for anabolic reactions. Eukaryotes, on the other hand, have two types of the enzyme - NADP-dependent forms (EC 1.1.1.42) and NAD-dependent forms (EC 1.1.1.41). It has been shown that the NADP-dependent enzymes are involved primarily in glutamate biosynthesis, while the NAD-dependent enzymes are involved in respiration [PMID 2198251].
